Isopentenyl diphosphate biosynthesis via DXP pathway in Candidatus Enterococcus wittei

Class: Isoprenoid biosynthesis. Proteins placed by automatic annotation (unreviewed entries).

Sub-pathway: isopentenyl diphosphate from 1-deoxy-D-xylulose 5-phosphate
Step 3 of 6: 4-(cytidine 5'-diphospho)-2-C-methyl-D-erythritol kinase (EC 2.7.1.148). Genes: ispE (A5844_002604, A0A242JW27)
  4-CDP-2-C-methyl-D-erythritol + ATP = 4-CDP-2-C-methyl-D-erythritol 2-phosphate + ADP + H(+) [RHEA:18437]
